Creatine biosynthesis in Loxodonta africana

Class: Amine and polyamine biosynthesis. Proteins placed by automatic annotation (unreviewed entries).

Sub-pathway: creatine from L-arginine and glycine
Step 1 of 2: glycine amidinotransferase (EC 2.1.4.1). Genes: ENSLAFG00000017301.3 (G3TIM1)
  L-arginine + glycine = guanidinoacetate + L-ornithine [RHEA:13201]
  beta-alanine + L-arginine = 3-guanidinopropanoate + L-ornithine [RHEA:75943]
  taurine + L-arginine = taurocyamine + L-ornithine [RHEA:75947]
  4-aminobutanoate + L-arginine = 4-guanidinobutanoate + L-ornithine [RHEA:75939]
